Methane metabolism - Phaeobacter piscinae
KEGG pathway ppic00680
Organism: Phaeobacter piscinae (Prokaryotes > Bacteria > Alphaproteobacteria > Phaeobacter)
The steps and any description are KEGG's general ones. This genome's genes are matched to them by orthology.
Class: Metabolism > Energy metabolism

Methane is metabolized principally by methanotrophs and methanogens in the global carbon cycle. Methanotrophs consume methane as the only source of carbon, while methanogens produce methane as a metabolic byproduct. Methylotrophs, which are microorganisms that can obtain energy for growth by oxidizing one-carbon compounds, such as methanol and methane, are situated between methanotrophs and methanogens. Methanogens can obtain energy for growth by converting a limited number of substrates to methane under anaerobic conditions. Three types of methanogenic pathways are known: CO2 to methane, methanol to methane, and acetate to methane. Methanogens use 2-mercaptoethanesulfonate (CoM; coenzyme M) as the terminal methyl carrier in methanogenesis and have four enzymes for CoM biosynthesis. Coenzyme B-Coenzyme M heterodisulfide reductase (Hdr), requiring for the final reaction steps of methanogenic pathway, is divided into two types: cytoplasmic HdrABC in most methanogens and membrane-bound HdrED in Methanosarcina species. In methanotrophs and methyltrophs methane is oxidized to form formaldehyde, which is at the diverging point for further oxidation to CO2 for energy source and assimilation for biosynthesis. There are three pathways that convert formaldehyde to C2 or C3 compounds: serine pathway, ribulose monophosphate pathway, and xylulose monophosphate pathway. The first two pathways are found in prokaryotes and the third is found in yeast. As a special case of methylotrophs, various amines can be used as carbon sources in trimethylamine metabolism.

## Serine biosynthesis, glycerate-3P => serine (module M00020, complete in this genome)
1. 3-Phospho-D-glycerate => 3-Phosphonooxypyruvate. 3-Phospho-D-glycerate + NAD+ <=> 3-Phosphonooxypyruvate + NADH + H+ (R01513, EC 1.1.1.95). Catalysed by D-3-phosphoglycerate dehydrogenase / 2-oxoglutarate reductase: serA (PhaeoP14_03422).
2. 3-Phosphonooxypyruvate => O-Phospho-L-serine. O-Phospho-L-serine + 2-Oxoglutarate <=> 3-Phosphonooxypyruvate + L-Glutamate (R04173, EC 2.6.1.52). Catalysed by phosphoserine aminotransferase: serC (PhaeoP14_03423).
3. O-Phospho-L-serine => L-Serine. O-Phospho-L-serine + H2O <=> L-Serine + Orthophosphate (R00582, EC 3.1.3.3). Catalysed by phosphoserine phosphatase: serB (PhaeoP14_03425).

## Formaldehyde assimilation, serine pathway (module M00346, partly present)
1. Glycine => L-Serine. 5,10-Methylenetetrahydrofolate + Glycine + H2O <=> Tetrahydrofolate + L-Serine (R00945, EC 2.1.2.1). Catalysed by glycine hydroxymethyltransferase: glyA (PhaeoP14_01107), PhaeoP14_02244.
2. L-Serine => Hydroxypyruvate. L-Serine + Glyoxylate <=> Hydroxypyruvate + Glycine (R00588, EC 2.6.1.45). Catalysed by alanine-glyoxylate transaminase / serine-glyoxylate transaminase / serine-pyruvate transaminase: PhaeoP14_02182.
3. Hydroxypyruvate => D-Glycerate. Reaction R01388. No gene is listed for this step.
4. D-Glycerate => 2-Phospho-D-glycerate. D-Glycerate + ATP <=> 2-Phospho-D-glycerate + ADP (R08572, EC 2.7.1.165). Catalysed by glycerate 2-kinase: PhaeoP14_00111.
5. 2-Phospho-D-glycerate <=> Phosphoenolpyruvate. 2-Phospho-D-glycerate <=> Phosphoenolpyruvate + H2O (R00658, EC 4.2.1.11). Catalysed by enolase 1/2/3: eno (PhaeoP14_01061).
6. Phosphoenolpyruvate => Oxaloacetate. Reaction R00345. No gene is listed for this step.
7. Oxaloacetate => (S)-Malate. (S)-Malate + NAD+ <=> Oxaloacetate + NADH + H+ (R00342, EC 1.1.1.37). Catalysed by malate dehydrogenase: mdh (PhaeoP14_00282).
8. (S)-Malate => L-Malyl-CoA. Reaction R01256. No gene is listed for this step.
9. L-Malyl-CoA => Glyoxylate. L-Malyl-CoA <=> Acetyl-CoA + Glyoxylate (R00473, EC 4.1.3.24). Catalysed by malyl-CoA/(S)-citramalyl-CoA lyase: PhaeoP14_02820.
10. Glyoxylate => Glycine. Reaction R00588 (PhaeoP14_02182), as in step 2 of module M00346.

## Further reactions
Acetate <=> Acetyl phosphate. ATP + Acetate <=> ADP + Acetyl phosphate (R00315, EC 2.7.2.1). Catalysed by acetate kinase: ackA (PhaeoP14_02657).
Acetyl phosphate <=> Acetyl-CoA. Acetyl-CoA + Orthophosphate <=> CoA + Acetyl phosphate (R00230, EC 2.3.1.8). Catalysed by phosphate acetyltransferase: PhaeoP14_02658.
Acetate <=> Acetyl-CoA. ATP + Acetate + CoA <=> AMP + Diphosphate + Acetyl-CoA (R00235, EC 6.2.1.1). Catalysed by acetyl-CoA synthetase: PhaeoP14_00949, acs (PhaeoP14_01214).
(2R)-3-Sulfolactate => 3-Sulfopyruvate. (2R)-3-Sulfolactate + NAD+ <=> 3-Sulfopyruvate + NADH + H+ (R07136, EC 1.1.1.37). Catalysed by malate dehydrogenase: mdh.
3-Sulfopyruvate => Sulfoacetaldehyde. 3-Sulfopyruvate <=> Sulfoacetaldehyde + CO2 (R05774, EC 4.1.1.79). Catalysed by sulfopyruvate decarboxylase subunit alpha: PhaeoP14_00692; sulfopyruvate decarboxylase subunit beta: PhaeoP14_00691.
Trimethylamine => 2-(Methylthio)ethanesulfonate. Trimethylamine + Coenzyme M <=> 2-(Methylthio)ethanesulfonate + Dimethylamine (R09124, EC 2.1.1.250). Catalysed by trimethylamine---corrinoid protein Co-methyltransferase: PhaeoP14_00778, mttB1 (PhaeoP14_01368), mttB2 (PhaeoP14_01552).
Glycerone phosphate <=> D-Fructose 1,6-bisphosphate. D-Fructose 1,6-bisphosphate <=> Glycerone phosphate + D-Glyceraldehyde 3-phosphate (R01068, EC 4.1.2.13). Catalysed by fructose-bisphosphate aldolase, class I: fda (PhaeoP14_02179); fructose-bisphosphate aldolase, class II: PhaeoP14_00642.
D-Fructose 1,6-bisphosphate => D-Fructose 6-phosphate. D-Fructose 1,6-bisphosphate + H2O <=> D-Fructose 6-phosphate + Orthophosphate (R00762, EC 3.1.3.11). Catalysed by fructose-1,6-bisphosphatase II / sedoheptulose-1,7-bisphosphatase: glpX (PhaeoP14_00785).
L-Serine => 5,10-Methylenetetrahydromethanopterin. L-Serine + 5,6,7,8-Tetrahydromethanopterin <=> 5,10-Methylenetetrahydromethanopterin + Glycine + H2O (R09099, EC 2.1.2.1). Catalysed by glycine hydroxymethyltransferase: glyA, PhaeoP14_02244.
2-Phospho-D-glycerate <=> 3-Phospho-D-glycerate (R01518, EC 5.4.2.12). Catalysed by 2,3-bisphosphoglycerate-independent phosphoglycerate mutase: gpmI (PhaeoP14_00195).
Formate => CO2. Formate + NAD+ <=> H+ + CO2 + NADH (R00519, EC 1.17.1.9). Catalysed by formate dehydrogenase major subunit: fdhF (PhaeoP14_02331), PhaeoP14_02506; formate dehydrogenase iron-sulfur subunit: fdhB (PhaeoP14_02505); formate dehydrogenase subunit gamma: PhaeoP14_02504; formate dehydrogenase beta subunit: nuoEF (PhaeoP14_02332).
Formaldehyde => Formate. Formaldehyde + NAD+ + H2O <=> Formate + NADH + H+ (R00604, EC 1.2.1.46). Catalysed by glutathione-independent formaldehyde dehydrogenase: PhaeoP14_03722.
S-(Hydroxymethyl)glutathione => S-Formylglutathione. S-(Hydroxymethyl)glutathione + NAD+ <=> S-Formylglutathione + NADH + H+ (R06983, EC 1.1.1.284). Catalysed by S-(hydroxymethyl)glutathione dehydrogenase / alcohol dehydrogenase: frmA_1 (PhaeoP14_00170), frmA_2 (PhaeoP14_03706), frmA_3 (PhaeoP14_03721).
S-Formylglutathione => Formate. S-Formylglutathione + H2O <=> Formate + Glutathione (R00527, EC 3.1.2.12). Catalysed by S-formylglutathione hydrolase: fghA_1 (PhaeoP14_00088), fghA_2 (PhaeoP14_03704), fghA_3 (PhaeoP14_03719).
N-Methyl-L-glutamate => Formaldehyde. N-Methyl-L-glutamate + Acceptor + H2O <=> L-Glutamate + Formaldehyde + Reduced acceptor (R00609, EC 1.5.99.5). Catalysed by methylglutamate dehydrogenase subunit A: soxB1 (PhaeoP14_00795), soxB3_2 (PhaeoP14_03591); methylglutamate dehydrogenase subunit B: PhaeoP14_00796, soxD (PhaeoP14_03592); methylglutamate dehydrogenase subunit C: soxA1 (PhaeoP14_00797), soxA (PhaeoP14_03593); methylglutamate dehydrogenase subunit D: PhaeoP14_00798, PhaeoP14_03594.

## Compounds on the reference map, across all species
CO2; Pyruvate; Acetyl-CoA; Acetate; Oxaloacetate; Glycine; Glyoxylate; Formate; L-Serine; Formaldehyde; Phosphoenolpyruvate; L-Tyrosine; D-Fructose 6-phosphate; Tetrahydrofolate; Glycerone phosphate; D-Glyceraldehyde 3-phosphate; Methanol; 5,10-Methylenetetrahydrofolate; (S)-Malate; Hydroxypyruvate; Glycerone; 3-Phospho-D-glycerate; D-Ribulose 5-phosphate; Methylamine; Acetyl phosphate; D-Xylulose 5-phosphate; CO; D-Glycerate; 2-Oxoadipate; D-Fructose 1,6-bisphosphate; Tyramine; Dimethylamine; Trimethylamine; Sulfoacetaldehyde; 2-Phospho-D-glycerate; Methanofuran; Coenzyme F420; Formylmethanofuran; O-Phospho-L-serine; S-Formylglutathione; N-Methyl-L-glutamate; Reduced coenzyme F420; Trimethylamine N-oxide; 5,6,7,8-Tetrahydromethanopterin; 5-Formyl-5,6,7,8-tetrahydromethanopterin; Methane; 3-Phosphonooxypyruvate; Coenzyme M; 2-(Methylthio)ethanesulfonate; 5,10-Methenyltetrahydromethanopterin; L-Malyl-CoA; 5,10-Methylenetetrahydromethanopterin; 5-Methyl-5,6,7,8-tetrahydromethanopterin; Coenzyme B; 5-Amino-6-(1-D-ribitylamino)uracil; Coenzyme M 7-mercaptoheptanoylthreonine-phosphate heterodisulfide; 3-Sulfopyruvate; D-arabino-Hex-3-ulose 6-phosphate; (2R)-O-Phospho-3-sulfolactate; (2R)-3-Sulfolactate; S-(Hydroxymethyl)glutathione; (R)-(Homo)2-citrate; 2-Oxopimelate; 2-Oxosuberate; 7-Oxoheptanoic acid; 7-Mercaptoheptanoic acid; 7-Mercaptoheptanoylthreonine; (-)-threo-Iso(homo)2-citrate; (R)-(Homo)3-citrate; (-)-threo-Iso(homo)3-citrate; 5-Methyl-H4SPT; Tetrahydrosarcinapterin; Coenzyme F420-3; Coenzyme F420-1; Coenzyme F420-0; 7,8-Didemethyl-8-hydroxy-5-deazariboflavin; (2S)-Lactyl-2-diphospho-5'-guanosine; (2S)-2-Phospholactate; cis-(Homo)2-aconitate; cis-(Homo)3-aconitate; gamma-Glutamyltyramine; (5-Formylfuran-3-yl)methyl phosphate; [5-(Aminomethyl)furan-3-yl]methyl phosphate; [5-(Aminomethyl)furan-3-yl]methyl diphosphate; (4-{4-[2-(gamma-L-Glutamylamino)ethyl]phenoxymethyl}furan-2-yl)methanamine; 5-Amino-5-(4-hydroxybenzyl)-6-(D-ribitylimino)-5,6-dihydrouracil; Dehydro coenzyme F420-0; Enolpyruvoyl-2-diphospho-5'-guanosine

## Modules complete in this genome
Serine biosynthesis, glycerate-3P => serine (M00020)

## Related pathways
Glycolysis / Gluconeogenesis; Pentose phosphate pathway; Glycine, serine and threonine metabolism; Lysine biosynthesis; Glyoxylate and dicarboxylate metabolism; Other carbon fixation pathways; Riboflavin metabolism; Folate biosynthesis; Nitrogen metabolism; Sulfur metabolism
